UDP-alpha-D-xylose biosynthesis in Rubellimicrobium roseum

Class: Nucleotide-sugar biosynthesis. Proteins placed by automatic annotation (unreviewed entries).

Other members. Genes: FHG71_10850 (A0A5C4N9Z7), FHG71_11630 (A0A5C4NDK6)
